# Multi-process regulation > phosphatidylinositol and inositol phosphate system > degradation > SAC phosphoinositide phosphatase activities > SAC-group-I phosphoinositide 3,5-phosphatase

Organism: Cardamine hirsuta
Source: MapMan bin assignment (PLAZA 5.0)

Genes assigned to this bin (5):
CARHR017930, CARHR022990, CARHR089090, CARHR153460, CARHR192010

Identifier: 27.5.2.7.1
Parent bin: Multi-process regulation > phosphatidylinositol and inositol phosphate system > degradation > SAC phosphoinositide phosphatase activities
